Organism: Alteribacter lacisalsi. Proteins placed by automatic annotation (unreviewed entries).

Sub-pathway: N(2)-acetyl-L-ornithine from L-glutamate
Step 1 of 4: amino-acid N-acetyltransferase (EC 2.3.1.1); glutamate N-acetyltransferase (EC 2.3.1.35). Genes: argJ (CR205_15140, A0A2W0HQ76)
  L-glutamate + acetyl-CoA = N-acetyl-L-glutamate + CoA + H(+) [RHEA:24292]
  N(2)-acetyl-L-ornithine + L-glutamate = N-acetyl-L-glutamate + L-ornithine [RHEA:15349]
Step 2 of 4: acetylglutamate kinase (EC 2.7.2.8). Genes: argB (CR205_15135, A0A2W0H3E8)
  N-acetyl-L-glutamate + ATP = N-acetyl-L-glutamyl 5-phosphate + ADP [RHEA:14629]
Step 3 of 4: N-acetyl-gamma-glutamyl-phosphate reductase (EC 1.2.1.38). Genes: argC (CR205_15145, A0A2W0HG03)
  N-acetyl-L-glutamate 5-semialdehyde + phosphate + NADP(+) = N-acetyl-L-glutamyl 5-phosphate + NADPH + H(+) [RHEA:21588]
Step 4 of 4: acetylornithine transaminase (EC 2.6.1.11). Genes: argD (CR205_15130, A0A2W0H528)
  N(2)-acetyl-L-ornithine + 2-oxoglutarate = N-acetyl-L-glutamate 5-semialdehyde + L-glutamate [RHEA:18049]

Sub-pathway: carbamoyl phosphate from bicarbonate
Step 1 of 1: carbamoyl-phosphate synthase (glutamine-hydrolyzing) (EC 6.3.5.5). Genes: carA (CR205_15125, A0A2W0HEI9), carA (CR205_04980, A0A2W0HLI2)
  hydrogencarbonate + L-glutamine + 2 ATP + H2O = carbamoyl phosphate + L-glutamate + 2 ADP + phosphate + 2 H(+) [RHEA:18633]
  L-glutamine + H2O = L-glutamate + NH4(+) [RHEA:15889]
Step 1 of 1: carbamoyl-phosphate synthase (glutamine-hydrolyzing) (EC 6.3.5.5); carbamoyl-phosphate synthase (ammonia) (EC 6.3.4.16). Genes: carB (CR205_15120, A0A2W0H1Q5), carB (CR205_04985, A0A2W0H7W1)
  hydrogencarbonate + L-glutamine + 2 ATP + H2O = carbamoyl phosphate + L-glutamate + 2 ADP + phosphate + 2 H(+) [RHEA:18633]
  hydrogencarbonate + NH4(+) + 2 ATP = carbamoyl phosphate + 2 ADP + phosphate + 2 H(+) [RHEA:18029]

Sub-pathway: L-arginine from L-ornithine and carbamoyl phosphate
Step 2 of 3: argininosuccinate synthase (EC 6.3.4.5). Genes: argG (CR205_03775, A0A2W0HQJ3)
  L-citrulline + L-aspartate + ATP = 2-(N(omega)-L-arginino)succinate + AMP + diphosphate + H(+) [RHEA:10932]
Step 3 of 3: argininosuccinate lyase (EC 4.3.2.1). Genes: argH (CR205_03780, A0A2W0H797)
  2-(N(omega)-L-arginino)succinate = fumarate + L-arginine [RHEA:24020]

Not placed at a step:
Other members. Genes: argH (CR205_16160, A0A2W0H4F5), argR (CR205_08285, A0A2W0HNX0)

Pathway: L-arginine biosynthesis (amino-acid biosynthesis) in Alteribacter lacisalsi.
